Organism: Setaria italica
Source: MapMan bin assignment (PLAZA 5.0)

Genes assigned to this bin (3):
- Seita.9G266700
- Seita.2G134400
- Seita.3G365000

MapMan bin: Coenzyme metabolism > chlorophyll metabolism > chlorophyll catabolism > chlorophyllase (CLH)
Identifier: 7.13.2.1
Parent bin: Coenzyme metabolism > chlorophyll metabolism > chlorophyll catabolism
